Pathway: D-Amino acid metabolism - Baumannia cicadellinicola Hc (Homalodisca coagulata)
KEGG pathway bci00470
Organism: Baumannia cicadellinicola Hc (Homalodisca coagulata) (Prokaryotes > Bacteria > other Gammaproteobacteria > Palibaumannia)
Genes are placed on KEGG's reference pathway by orthology. The organism may not use every step.
Class: Metabolism > Metabolism of other amino acids

Reactions
* D-Alanine => D-Alanyl-D-alanine. ATP + 2 D-Alanine <=> ADP + Orthophosphate + D-Alanyl-D-alanine (R01150, EC 6.3.2.4). Catalysed by D-alanine-D-alanine ligase: ddlA (BCI_0388).
* D-Glutamate => UDP-N-acetylmuramoyl-L-alanyl-D-glutamate. ATP + UDP-N-acetylmuramoyl-L-alanine + D-Glutamate <=> ADP + Orthophosphate + UDP-N-acetylmuramoyl-L-alanyl-D-glutamate (R02783, EC 6.3.2.9). Catalysed by UDP-N-acetylmuramoylalanine--D-glutamate ligase: murD (BCI_0520).
* L-Glutamate <=> D-Glutamate (R00260, EC 5.1.1.3). Catalysed by glutamate racemase: murI (BCI_0153).
* LL-2,6-Diaminoheptanedioate <=> meso-2,6-Diaminoheptanedioate (R02735, EC 5.1.1.7). Catalysed by diaminopimelate epimerase: dapF (BCI_0125).
